Pathway: Carbon fixation pathways in prokaryotes - Gimibacter soli
KEGG pathway gso00720
Organism: Gimibacter soli (Prokaryotes > Bacteria > Alphaproteobacteria > Gimibacter)
Derived from the reference map by orthology, which does not show that the pathway is active here.
Class: Metabolism > Energy metabolism

Carbon fixation is an important pathway for autotrophs living in various environments. Plants and cyanobacteria fix CO2 as organic compounds using solar energy mainly by the reductive pentose phosphate cycle (also called Calvin cycle, Calvin-Benson cycle, or Calvin-Benson-Bassham cycle). There are, at least, five additional carbon fixation pathways known to exist in autotrophic bacteria and archaea, which differ in reducing compounds, energy source, and oxygen sensitivity of enzymes. (i) The reductive citric acid cycle (Arnon-Buchanan cycle) is found in microaerophiles and anaerobes, such as green sulfur bacteria. In one complete turn of this cycle, four molecules of CO2 are fixed by the enzymes that are sensitive to oxygen, resulting in the production of one molecule of oxaloacetate, which is itself an intermediate of the cycle. (ii) The reductive acetyl-CoA pathway (Wood-Ljungdahl pathway) is found in strictly anaerobic bacteria and archaea (Proteobacteria, Planctomycetes, Spirochaetes, and Euryarchaeota), some of which are methane-forming. A bifunctional enzyme, carbon monoxide dehydrogenase/acetyl-CoA synthase, catalyzes the reactions from CO2 to CO and from CO2 to a methyl group, and then to generate acetyl-CoA. (iii) The 3-hydroxypropionate bicycle is found in some green non-sulphur bacteria of the family Chloroflexaceae. In one complete turn of this bicycle, three molecules of bicarbonate are converted into one molecule of pyruvate. In addition, this bicycle provides the secondary benefit of useful intermediates for biosynthesis: acetyl-CoA, glyoxylate, and succinyl-CoA. (iv) The hydroxypropionate-hydroxybutyrate cycle is found in aerobic Crenarchaeota, Acidianus, Metallosphaera, and Sulfolobales. Some of the intermediates and the carboxylation reactions are the same as in the 3-hydroxypropionate bicycle. One complete turn of this cycle generates two molecules of acetyl-CoA, one of which is reutilized in the the cycle and the other is removed for cell material biosynthesis. (v) The dicarboxylate-hydroxybutyrate cycle was named after its intermediates: succinate (a kind of dicarboxylate) and hydroxybutyrate. This cycle has been found only in Ignicoccus hospitals, a strictly anaerobic hyperthermophilic archaea. Recent genome study suggests that this cycle may exist in Desulfurococcales (to which Ignicoccus belongs) and Thermoproteales (a taxon close to the origin of archaea). The first half of the cycle, from acetyl-CoA to succinate-CoA, corresponds to the reductive citric acid cycle and the latter half of the cycle, from succinate-CoA to two molecules of acetyl-CoA, corresponds to the hydroxypropionate-hydroxybutyrate cycle.

## Reductive citrate cycle (Arnon-Buchanan cycle) (module M00173, partly present)
Step 1: Acetyl-CoA => Pyruvate. 2 Reduced ferredoxin + Acetyl-CoA + CO2 + 2 H+ <=> 2 Oxidized ferredoxin + Pyruvate + CoA (R01196, EC 1.2.7.11). Catalysed by 2-oxoglutarate/2-oxoacid ferredoxin oxidoreductase subunit alpha: PH603_16115; 2-oxoglutarate/2-oxoacid ferredoxin oxidoreductase subunit beta: PH603_16110.
Step 2: Pyruvate => Phosphoenolpyruvate. ATP + Pyruvate + Orthophosphate <=> AMP + Phosphoenolpyruvate + Diphosphate (R00206, EC 2.7.9.1). Catalysed by pyruvate, orthophosphate dikinase: ppdK (PH603_14725).
Step 3: Phosphoenolpyruvate => Oxaloacetate. Reaction R00345. No gene is listed for this step.
Step 4: Oxaloacetate => (S)-Malate. (S)-Malate + NAD+ <=> Oxaloacetate + NADH + H+ (R00342, EC 1.1.1.37). Catalysed by malate dehydrogenase: mdh (PH603_15855).
Step 5: (S)-Malate <=> Fumarate. (S)-Malate <=> Fumarate + H2O (R01082, EC 4.2.1.2). Catalysed by fumarate hydratase, class I: PH603_13650; fumarate hydratase, class II: PH603_16345.
Step 6: Fumarate <=> Succinate. Quinone + Succinate <=> Hydroquinone + Fumarate (R02164, EC 1.3.5.1). Catalysed by succinate dehydrogenase flavoprotein subunit: sdhA (PH603_15900); succinate dehydrogenase iron-sulfur subunit: PH603_15895; succinate dehydrogenase cytochrome b subunit: sdhC (PH603_15910); succinate dehydrogenase membrane anchor subunit: sdhD (PH603_15905).
Step 7: Succinate => Succinyl-CoA. ATP + Succinate + CoA <=> ADP + Orthophosphate + Succinyl-CoA (R00405, EC 6.2.1.5). Catalysed by succinyl-CoA synthetase alpha subunit: sucD (PH603_15845); succinyl-CoA synthetase beta subunit: sucC (PH603_15850).
Step 8: Succinyl-CoA => 2-Oxoglutarate. 2 Reduced ferredoxin + Succinyl-CoA + CO2 + 2 H+ <=> 2 Oxidized ferredoxin + 2-Oxoglutarate + CoA (R01197, EC 1.2.7.11, 1.2.7.3). Catalysed by 2-oxoglutarate/2-oxoacid ferredoxin oxidoreductase subunit alpha: PH603_16115; 2-oxoglutarate/2-oxoacid ferredoxin oxidoreductase subunit beta: PH603_16110.
Step 9: 2-Oxoglutarate => Isocitrate. Isocitrate + NADP+ <=> 2-Oxoglutarate + CO2 + NADPH + H+ (R00267, EC 1.1.1.42). Catalysed by isocitrate dehydrogenase: PH603_09235.
Step 10: Isocitrate => cis-Aconitate. Isocitrate <=> cis-Aconitate + H2O (R01900, EC 4.2.1.3). Catalysed by aconitate hydratase A / 2-methylisocitrate dehydratase: acnA (PH603_01760).
Step 11: cis-Aconitate => Citrate. Citrate <=> cis-Aconitate + H2O (R01325, EC 4.2.1.3). Catalysed by aconitate hydratase A / 2-methylisocitrate dehydratase: acnA.
Step 12: Citrate => (3S)-Citryl-CoA. Reaction R01322. No gene is listed for this step.
Step 13: (3S)-Citryl-CoA => Oxaloacetate + Acetyl-CoA. Reaction R00354. No gene is listed for this step.

## Further reactions
  Acetyl-CoA => Malonyl-CoA. ATP + Acetyl-CoA + HCO3- <=> ADP + Orthophosphate + Malonyl-CoA (R00742, EC 6.4.1.2). Catalysed by acetyl-CoA carboxylase, biotin carboxylase subunit: accC (PH603_09450); acetyl-CoA carboxylase carboxyl transferase subunit alpha: PH603_00170; acetyl-CoA carboxylase carboxyl transferase subunit beta: accD (PH603_03795); acetyl-CoA carboxylase biotin carboxyl carrier protein: accB (PH603_09455).
  (S)-Methylmalonyl-CoA => (R)-Methylmalonyl-CoA. (R)-Methylmalonyl-CoA <=> (S)-Methylmalonyl-CoA (R02765, EC 5.1.99.1). Catalysed by methylmalonyl-CoA/ethylmalonyl-CoA epimerase: mce (PH603_08615).
  (R)-Methylmalonyl-CoA <=> Succinyl-CoA (R00833, EC 5.4.99.2). Catalysed by methylmalonyl-CoA mutase: scpA (PH603_10550), PH603_10555.
  Acetoacetyl-CoA => Acetyl-CoA. 2 Acetyl-CoA <=> CoA + Acetoacetyl-CoA (R00238, EC 2.3.1.9). Catalysed by acetyl-CoA C-acetyltransferase: PH603_03835, PH603_09375.
  10-Formyltetrahydrofolate => 5,10-Methenyltetrahydrofolate. 5,10-Methenyltetrahydrofolate + H2O <=> 10-Formyltetrahydrofolate + H+ (R01655, EC 3.5.4.9). Catalysed by methylenetetrahydrofolate dehydrogenase (NADP+) / methenyltetrahydrofolate cyclohydrolase: folD (PH603_01535).
  5,10-Methenyltetrahydrofolate => 5,10-Methylenetetrahydrofolate. 5,10-Methylenetetrahydrofolate + NADP+ <=> 5,10-Methenyltetrahydrofolate + NADPH (R01220, EC 1.5.1.5). Catalysed by methylenetetrahydrofolate dehydrogenase (NADP+) / methenyltetrahydrofolate cyclohydrolase: folD.
  5,10-Methylenetetrahydrofolate => 5-Methyltetrahydrofolate. 5-Methyltetrahydrofolate + NAD+ <=> 5,10-Methylenetetrahydrofolate + NADH + H+ (R07168, EC 1.5.1.54). Catalysed by methylenetetrahydrofolate reductase (NADH): metF (PH603_07130).
  Acetate => Acetyl-CoA. ATP + Acetate + CoA <=> AMP + Diphosphate + Acetyl-CoA (R00235, EC 6.2.1.1). Catalysed by acetyl-CoA synthetase: acs (PH603_03180), PH603_12755.
